Organism: Streptomyces capillispiralis. Proteins placed by automatic annotation (unreviewed entries).

Sub-pathway: AMP from IMP
Step 1 of 2: adenylosuccinate synthase (EC 6.3.4.4). Genes: purA (FHX78_113195, A0A561TGM5)
  IMP + L-aspartate + GTP = N(6)-(1,2-dicarboxyethyl)-AMP + GDP + phosphate + 2 H(+) [RHEA:15753]
Step 2 of 2: adenylosuccinate lyase (EC 4.3.2.2). Genes: FHX78_116023 (A0A561TPI0)
  N(6)-(1,2-dicarboxyethyl)-AMP = fumarate + AMP [RHEA:16853]
  (2S)-2-[5-amino-1-(5-phospho-beta-D-ribosyl)imidazole-4-carboxamido]succinate = 5-amino-1-(5-phospho-beta-D-ribosyl)imidazole-4-carboxamide + fumarate [RHEA:23920]

Pathway: AMP biosynthesis via de novo pathway (purine metabolism) in Streptomyces capillispiralis.
